A KEGG organism pathway
Organism: Poseidonibacter parvus (Prokaryotes > Bacteria > Campylobacterota > Poseidonibacter)
Genes are placed on KEGG's reference pathway by orthology. The organism may not use every step.

Reaction sequence 1:
1) Oxaloacetate + Acetyl-CoA <=> Citrate. Citrate + CoA <=> Acetyl-CoA + H2O + Oxaloacetate (R00351, EC 2.3.3.1). Catalysed by citrate synthase: LPB137_11970.
2) Citrate <=> Isocitrate. Citrate <=> cis-Aconitate + H2O (R01325, EC 4.2.1.3). Catalysed by aconitate hydratase: LPB137_08925; aconitate hydratase 2 / 2-methylisocitrate dehydratase: LPB137_06210. Then: Isocitrate <=> cis-Aconitate + H2O (R01900, EC 4.2.1.3). Catalysed by aconitate hydratase: LPB137_08925; aconitate hydratase 2 / 2-methylisocitrate dehydratase: LPB137_06210. Alternatively: Citrate <=> Isocitrate (R01324, EC 4.2.1.3). Catalysed by aconitate hydratase: LPB137_08925; aconitate hydratase 2 / 2-methylisocitrate dehydratase: LPB137_06210.
3) Isocitrate => 2-Oxoglutarate. Isocitrate + NADP+ <=> Oxalosuccinate + NADPH + H+ (R01899, EC 1.1.1.42). Catalysed by isocitrate dehydrogenase: LPB137_08645. Then: Oxalosuccinate <=> 2-Oxoglutarate + CO2 (R00268, EC 1.1.1.42). Catalysed by isocitrate dehydrogenase: LPB137_08645. Alternatively: Isocitrate + NADP+ <=> 2-Oxoglutarate + CO2 + NADPH + H+ (R00267, EC 1.1.1.42). Catalysed by isocitrate dehydrogenase: LPB137_08645.

Reaction sequence 2:
1) Pyruvate + Thiamin diphosphate => 2-(alpha-Hydroxyethyl)thiamine diphosphate. Pyruvate + Thiamin diphosphate <=> 2-(alpha-Hydroxyethyl)thiamine diphosphate + CO2 (R00014, EC 1.2.4.1). Catalysed by pyruvate dehydrogenase E1 component: LPB137_03935.
2) 2-(alpha-Hydroxyethyl)thiamine diphosphate + Enzyme N6-(lipoyl)lysine <=> [Dihydrolipoyllysine-residue acetyltransferase] S-acetyldihydrolipoyllysine + Thiamin diphosphate (R03270, EC 1.2.4.1). Catalysed by pyruvate dehydrogenase E1 component: LPB137_03935.
3) [Dihydrolipoyllysine-residue acetyltransferase] S-acetyldihydrolipoyllysine <=> Acetyl-CoA + Enzyme N6-(dihydrolipoyl)lysine. Acetyl-CoA + Enzyme N6-(dihydrolipoyl)lysine <=> CoA + [Dihydrolipoyllysine-residue acetyltransferase] S-acetyldihydrolipoyllysine (R02569, EC 2.3.1.12). Catalysed by pyruvate dehydrogenase E2 component (dihydrolipoyllysine-residue acetyltransferase): LPB137_03940.
Alternative to steps 1-3: Pyruvate => Acetyl-CoA. Pyruvate + CoA + NAD+ <=> Acetyl-CoA + CO2 + NADH + H+ (R00209, EC 1.2.1.104). Catalysed by pyruvate dehydrogenase E1 component: LPB137_03935; dihydrolipoyl dehydrogenase: LPB137_03945; pyruvate dehydrogenase E2 component (dihydrolipoyllysine-residue acetyltransferase): LPB137_03940. Alternatively: 2 Reduced ferredoxin + Acetyl-CoA + CO2 + 2 H+ <=> 2 Oxidized ferredoxin + Pyruvate + CoA (R01196, EC 1.2.7.1, 1.2.7.11). Catalysed by pyruvate ferredoxin oxidoreductase alpha subunit: LPB137_01015; pyruvate ferredoxin oxidoreductase beta subunit: LPB137_01010; pyruvate ferredoxin oxidoreductase delta subunit: porD (LPB137_01020); 2-oxoglutarate/2-oxoacid ferredoxin oxidoreductase subunit alpha: LPB137_09550; 2-oxoglutarate/2-oxoacid ferredoxin oxidoreductase subunit beta: LPB137_09555. Alternatively: Pyruvate + CoA + Oxidized flavodoxin <=> Acetyl-CoA + CO2 + Reduced flavodoxin (R10866, EC 1.2.8.1). Catalysed by pyruvate synthase (flavodoxin) subunit D: porD.
4) Enzyme N6-(dihydrolipoyl)lysine <=> Enzyme N6-(lipoyl)lysine. Enzyme N6-(dihydrolipoyl)lysine + NAD+ <=> Enzyme N6-(lipoyl)lysine + NADH + H+ (R07618, EC 1.8.1.4). Catalysed by dihydrolipoyl dehydrogenase: LPB137_03945.

Reaction sequence 3 (genes listed for only part of it):
1) Acetyl-CoA + Oxaloacetate <=> Citrate. Reaction R00351 (LPB137_11970), as in step 1 of reaction sequence 1.
2) Citrate <=> Isocitrate. Reaction R01325 (LPB137_08925, LPB137_06210), as in step 2 of reaction sequence 1. Then: Reaction R01900 (LPB137_08925, LPB137_06210), as in step 2 of reaction sequence 1. Alternatively: Reaction R01324 (LPB137_08925, LPB137_06210), as in step 2 of reaction sequence 1.
3) Isocitrate => 2-Oxoglutarate. Reaction R01899 (LPB137_08645), as in step 3 of reaction sequence 1. Then: Reaction R00268 (LPB137_08645), as in step 3 of reaction sequence 1. Alternatively: Reaction R00267 (LPB137_08645), as in step 3 of reaction sequence 1.
4) 2-Oxoglutarate + Enzyme N6-(lipoyl)lysine => [Dihydrolipoyllysine-residue succinyltransferase] S-succinyldihydrolipoyllysine. Reaction R00621 then R03316 or R01700. No gene is listed for this step.
5) [Dihydrolipoyllysine-residue succinyltransferase] S-succinyldihydrolipoyllysine <=> Succinyl-CoA + Enzyme N6-(dihydrolipoyl)lysine. Reaction R02570. No gene is listed for this step.
6) Enzyme N6-(dihydrolipoyl)lysine <=> Enzyme N6-(lipoyl)lysine. Reaction R07618 (LPB137_03945), as in step 4 of reaction sequence 2.
Alternative to steps 4-5: 2-Oxoglutarate <=> Succinyl-CoA. 2 Reduced ferredoxin + Succinyl-CoA + CO2 + 2 H+ <=> 2 Oxidized ferredoxin + 2-Oxoglutarate + CoA (R01197, EC 1.2.7.11, 1.2.7.3). Catalysed by 2-oxoglutarate/2-oxoacid ferredoxin oxidoreductase subunit alpha: LPB137_09550; 2-oxoglutarate/2-oxoacid ferredoxin oxidoreductase subunit beta: LPB137_09555; 2-oxoglutarate ferredoxin oxidoreductase subunit delta: oorD (LPB137_09545); 2-oxoglutarate ferredoxin oxidoreductase subunit gamma: oorC (LPB137_09560).
7) Succinyl-CoA <=> Succinate. Reaction R00405 or R00432 or R00727 or R10343. No gene is listed for this step.
8) Succinate <=> Fumarate. Quinone + Succinate <=> Hydroquinone + Fumarate (R02164, EC 1.3.5.1). Catalysed by succinate dehydrogenase flavoprotein subunit: LPB137_12020; succinate dehydrogenase flavoprotein subunit: LPB137_00325; succinate dehydrogenase iron-sulfur subunit: frdB (LPB137_12025); succinate dehydrogenase subunit C: LPB137_12015.
9) Fumarate <=> (S)-Malate. (S)-Malate <=> Fumarate + H2O (R01082, EC 4.2.1.2). Catalysed by fumarate hydratase, class I: LPB137_11175.
10) (S)-Malate => Oxaloacetate. (S)-Malate + NAD+ <=> Oxaloacetate + NADH + H+ (R00342, EC 1.1.1.37). Catalysed by malate dehydrogenase: LPB137_03920. Alternatively: (S)-Malate + Quinone <=> Oxaloacetate + Hydroquinone (R00361, EC 1.1.5.4). Catalysed by malate dehydrogenase (quinone): LPB137_03435.

Further reactions:
Oxaloacetate => Phosphoenolpyruvate. ATP + Oxaloacetate <=> ADP + Phosphoenolpyruvate + CO2 (R00341, EC 4.1.1.49). Catalysed by phosphoenolpyruvate carboxykinase (ATP): LPB137_07305.
Pyruvate => Oxaloacetate. ATP + Pyruvate + HCO3- <=> ADP + Orthophosphate + Oxaloacetate (R00344, EC 6.4.1.1). Catalysed by pyruvate carboxylase subunit B: LPB137_07315.

Name of this pathway: Citrate cycle (TCA cycle) - Poseidonibacter parvus
KEGG pathway alp00020
Class: Metabolism > Carbohydrate metabolism

Modules complete in this genome:
Citrate cycle, first carbon oxidation, oxaloacetate => 2-oxoglutarate (M00010)
Gluconeogenesis, oxaloacetate => fructose-6P (M00003)
Pyruvate oxidation, pyruvate => acetyl-CoA (M00307)
